# Lysine degradation - Epidermidibacterium keratini
KEGG pathway eke00310
Organism: Epidermidibacterium keratini (Prokaryotes > Bacteria > Actinomycetota > Epidermidibacterium)
The steps and any description are KEGG's general ones. This genome's genes are matched to them by orthology.
Class: Metabolism > Amino acid metabolism

Reactions:
- 5-Oxopentanoate <=> Glutarate. 5-Oxopentanoate + NAD+ + H2O <=> Glutarate + NADH + H+ (R02401, EC 1.2.1.20). Catalysed by succinate-semialdehyde dehydrogenase / glutarate-semialdehyde dehydrogenase: EK0264_03945, EK0264_02440.
- (S)-2-Hydroxyglutarate => 2-Oxoglutarate. (S)-2-Hydroxyglutarate + Quinone <=> 2-Oxoglutarate + Hydroquinone (R12217, EC 1.1.5.13). Catalysed by (S)-2-hydroxyglutarate dehydrogenase: lhgO (EK0264_16060).
- Glutaryl-CoA => Crotonoyl-CoA. Glutaryl-CoA + Electron-transferring flavoprotein <=> Crotonoyl-CoA + Reduced electron-transferring flavoprotein + CO2 (R02488, EC 1.3.8.6). Catalysed by glutaryl-CoA dehydrogenase: EK0264_02475, EK0264_11175.
- Crotonoyl-CoA => (S)-3-Hydroxybutanoyl-CoA. (S)-3-Hydroxybutanoyl-CoA <=> Crotonoyl-CoA + H2O (R03026, EC 4.2.1.17). Catalysed by enoyl-CoA hydratase: EK0264_06175, EK0264_16685, EK0264_11445.
- Acetoacetyl-CoA => Acetyl-CoA. 2 Acetyl-CoA <=> CoA + Acetoacetyl-CoA (R00238, EC 2.3.1.9). Catalysed by acetyl-CoA C-acetyltransferase: EK0264_07670, EK0264_16525, EK0264_00885, EK0264_10340, EK0264_14050, EK0264_19130, EK0264_02170.
- L-2-Aminoadipate 6-semialdehyde <=> L-2-Aminoadipate (R13037). Catalysed by L-aminoadipate-semialdehyde dehydrogenase: EK0264_18985.
- Enzyme N6-(dihydrolipoyl)lysine => Enzyme N6-(lipoyl)lysine. Enzyme N6-(dihydrolipoyl)lysine + NAD+ <=> Enzyme N6-(lipoyl)lysine + NADH + H+ (R07618, EC 1.8.1.4). Catalysed by dihydrolipoyl dehydrogenase: lpdA (EK0264_02340).
- (S)-5-Amino-3-oxohexanoic acid => Acetoacetate + L-3-Aminobutyryl-CoA. (S)-5-Amino-3-oxohexanoic acid + Acetyl-CoA <=> L-3-Aminobutyryl-CoA + Acetoacetate (R10564, EC 2.3.1.247). Catalysed by 3-keto-5-aminohexanoate cleavage enzyme: EK0264_10940.
- L-Lysine => N6-(L-1,3-Dicarboxypropyl)-L-lysine. N6-(L-1,3-Dicarboxypropyl)-L-lysine + NAD+ + H2O <=> L-Lysine + 2-Oxoglutarate + NADH + H+ (R00715, EC 1.5.1.7). Catalysed by saccharopine dehydrogenase (NAD+, L-lysine forming): EK0264_08680.
- 4-Trimethylammoniobutanal => 4-Trimethylammoniobutanoate. 4-Trimethylammoniobutanal + NAD+ + H2O <=> 4-Trimethylammoniobutanoate + NADH + H+ (R03283, EC 1.2.1.3). Catalysed by aldehyde dehydrogenase (NAD+): EK0264_04455.
